Peptidoglycan recycling in Caldimonas brevitalea

Class: Cell wall biogenesis. Proteins placed by automatic annotation (unreviewed entries).

Member: anhydro-N-acetylmuramic acid kinase (EC 2.7.1.170). Genes: anmK (AAW51_4814, A0A0G3BY86)
  1,6-anhydro-N-acetyl-beta-muramate + ATP + H2O = N-acetyl-D-muramate 6-phosphate + ADP + H(+) [RHEA:24952]
Member: UDP-N-acetylmuramate L-alanyl-gamma-D-glutamyl-meso-2,6-diaminoheptanedioate ligase (EC 6.3.2.45). Genes: mpl (AAW51_1069, A0A0G3BMM5)
  UDP-N-acetyl-alpha-D-muramate + L-alanyl-gamma-D-glutamyl-meso-2,6-diaminopimelate + ATP = UDP-N-acetyl-alpha-D-muramoyl-L-alanyl-gamma-D-glutamyl-meso-2,6-diaminopimelate + ADP + phosphate + H(+) [RHEA:29563]
Other members. Genes: nagZ (AAW51_4460, A0A0G3BUT8)
